# Cell wall organisation > cellulose > cellulose modification

Organism: Arabidopsis thaliana
Source: MapMan bin assignment (PLAZA 5.0)

Cell wall organisation > cellulose > cellulose modification > class-B endo-1,4-beta-glucanase (6):
- GH9B13 (glycosyl hydrolase 9B13)
- CEL3 (cellulase 3)
- CEL5 (cellulase 5)
- GH9B1 (glycosyl hydrolase 9B1)
- CEL2 (cellulase 2)
- GH9B6 (glycosyl hydrolase 9B6)

Cell wall organisation > cellulose > cellulose modification > class-C endo-1,4-beta-glucanase (3):
GH9C1, GH9C2, GH9C3

Identifier: 21.1.3
Parent bin: Cell wall organisation > cellulose
Child terms with annotated genes: Cell wall organisation > cellulose > cellulose modification > class-B endo-1,4-beta-glucanase (6); Cell wall organisation > cellulose > cellulose modification > class-C endo-1,4-beta-glucanase (3)
